Fatty acid biosynthesis in Tenebrionibacter intestinalis

Class: Lipid metabolism. Proteins placed by automatic annotation (unreviewed entries).

Member: enoyl-[acyl-carrier-protein] reductase (NADH) (EC 1.3.1.9). Genes: fabI (JJB97_11020, A0A8K0V662)
  a 2,3-saturated acyl-[ACP] + NAD(+) = a (2E)-enoyl-[ACP] + NADH + H(+) [RHEA:10240]
Member: beta-ketoacyl-[acyl-carrier-protein] synthase III (EC 2.3.1.180). Genes: fabH (JJB97_13745, A0A8K0XX97)
  malonyl-[ACP] + acetyl-CoA + H(+) = 3-oxobutanoyl-[ACP] + CO2 + CoA [RHEA:12080]
Member: 3-hydroxyacyl-[acyl-carrier-protein] dehydratase (EC 4.2.1.59); trans-2-decenoyl-[acyl-carrier-protein] isomerase (EC 5.3.3.14). Genes: fabA (JJB97_13345, A0A8K0V6H3)
  a (3R)-hydroxyacyl-[ACP] = a (2E)-enoyl-[ACP] + H2O [RHEA:13097]
  (3R)-hydroxydecanoyl-[ACP] = (2E)-decenoyl-[ACP] + H2O [RHEA:41860]
  (2E)-decenoyl-[ACP] = (3Z)-decenoyl-[ACP] [RHEA:23568]
Member: 3-oxoacyl-[acyl-carrier-protein] reductase (EC 1.1.1.100). Genes: fabG (JJB97_13755, A0A8K0XYG1)
  a (3R)-hydroxyacyl-[ACP] + NADP(+) = a 3-oxoacyl-[ACP] + NADPH + H(+) [RHEA:17397]
Member: beta-ketoacyl-[acyl-carrier-protein] synthase I (EC 2.3.1.41). Genes: fabB (JJB97_11255, A0A8K0V693)
  a fatty acyl-[ACP] + malonyl-[ACP] + H(+) = a 3-oxoacyl-[ACP] + holo-[ACP] + CO2 [RHEA:22836]
  (3Z)-decenoyl-[ACP] + malonyl-[ACP] + H(+) = 3-oxo-(5Z)-dodecenoyl-[ACP] + holo-[ACP] + CO2 [RHEA:54940]
Member: beta-ketoacyl-[acyl-carrier-protein] synthase I (EC 2.3.1.41); beta-ketoacyl-[acyl-carrier-protein] synthase II (EC 2.3.1.179). Genes: fabF (JJB97_09005, A0A8K0V762), fabF (JJB97_13765, A0A8K0Y086)
  a fatty acyl-[ACP] + malonyl-[ACP] + H(+) = a 3-oxoacyl-[ACP] + holo-[ACP] + CO2 [RHEA:22836]
  (9Z)-hexadecenoyl-[ACP] + malonyl-[ACP] + H(+) = 3-oxo-(11Z)-octadecenoyl-[ACP] + holo-[ACP] + CO2 [RHEA:55040]
Member: [acyl-carrier-protein] S-malonyltransferase (EC 2.3.1.39). Genes: JJB97_08075 (A0A8K0V204), mdcH (JJB97_07310, A0A8K0V509), fabD (JJB97_13750, A0A8K0XXH7)
  holo-[ACP] + malonyl-CoA = malonyl-[ACP] + CoA [RHEA:41792]
Other members. Genes: JJB97_08990 (A0A8K0V126), JJB97_07030 (A0A8K0V4P2), JJB97_10990 (A0A8K0V6E4), accB (JJB97_08560, A0A8K0XWN9), JJB97_08035 (A0A8K0XX49), acpP (JJB97_13760, A0A8K0XY65)
